Multi-process regulation > RAM (Regulation of Ace2 and Morphogenesis) signalling
Brassica napus, MapMan bin assignment (PLAZA 5.0)

Identifier: 27.12
Parent bin: Multi-process regulation
Child terms with annotated genes: Multi-process regulation > RAM (Regulation of Ace2 and Morphogenesis) signalling > protein kinase component (NDR) (23); Multi-process regulation > RAM (Regulation of Ace2 and Morphogenesis) signalling > NDR-activator component (MOB1/2) (6); Multi-process regulation > RAM (Regulation of Ace2 and Morphogenesis) signalling > protein kinase component (SIK1) (4); Multi-process regulation > RAM (Regulation of Ace2 and Morphogenesis) signalling > scaffold component (MO25) (20); Multi-process regulation > RAM (Regulation of Ace2 and Morphogenesis) signalling > scaffold component (FRY) (4)

Multi-process regulation > RAM (Regulation of Ace2 and Morphogenesis) signalling > protein kinase component (NDR) (23):
C09p14560, C07p00570, A07p00280, A04p07690, A09p12350, C04p25720, C08p42220, C01p37560, A01p05120, C03p76810, C01p05600, A09p35770, C07p14110, C05p29700, C07p02750, C05p02260, A10p02440, A07p09160, A07p01350, A08p24400, A01p29740, A09p58890, C04p41370

Multi-process regulation > RAM (Regulation of Ace2 and Morphogenesis) signalling > NDR-activator component (MOB1/2) (6):
C09p27920, C09p55750, A02p06250, A10p19540, BNapus_Darmor_BZH_scaffold_38p01590, A09p21810

Multi-process regulation > RAM (Regulation of Ace2 and Morphogenesis) signalling > protein kinase component (SIK1) (4):
- A02p15720
- C06p40690
- A07p35550
- C02p26170

Multi-process regulation > RAM (Regulation of Ace2 and Morphogenesis) signalling > scaffold component (MO25) (20):
- A01p20080
- A01p20090
- A02p31410
- A02p33430
- A03p50380
- A06p44990
- A09p23080
- A09p24420
- A10p20730
- C01p25220
- C01p25240
- C01p36410
- C02p48750
- C02p51420
- C07p31190
- C07p48700
- C09p29830
- C09p31210
- C09p44250
- C09p57590

Multi-process regulation > RAM (Regulation of Ace2 and Morphogenesis) signalling > scaffold component (FRY) (4):
- C02p07920
- A02p03170
- A03p07290
- C03p08360
